LPS lipid A biosynthesis in Paenibacillus xerothermodurans

Class: Bacterial outer membrane biogenesis. Proteins placed by automatic annotation (unreviewed entries).

Member: UDP-N-acetylglucosamine diphosphorylase (EC 2.7.7.23); glucosamine-1-phosphate N-acetyltransferase (EC 2.3.1.157). Genes: glmU (CBW46_019730, A0A2W1N7Q8)
  N-acetyl-alpha-D-glucosamine 1-phosphate + UTP + H(+) = UDP-N-acetyl-alpha-D-glucosamine + diphosphate [RHEA:13509]
  alpha-D-glucosamine 1-phosphate + acetyl-CoA = N-acetyl-alpha-D-glucosamine 1-phosphate + CoA + H(+) [RHEA:13725]
